Pathway: Glycerolipid metabolism - Acinetobacter chinensis
KEGG pathway achi00561
Organism: Acinetobacter chinensis (Prokaryotes > Bacteria > other Gammaproteobacteria > Acinetobacter)
Derived from the reference map by orthology, which does not show that the pathway is active here.
Class: Metabolism > Lipid metabolism

Acylglycerol degradation (module M00098, partly present):
1) Triacylglycerol => 1,2-Diacyl-sn-glycerol. Triacylglycerol + H2O <=> 1,2-Diacyl-sn-glycerol + Fatty acid (R02250, EC 3.1.1.3). Catalysed by triacylglycerol lipase: CDG60_16410, CDG60_16415.
2) 1,2-Diacyl-sn-glycerol => 1-Acylglycerol. 1,2-Diacyl-sn-glycerol + H2O <=> 1-Acylglycerol + Fatty acid (R02687, EC 3.1.1.3). Catalysed by triacylglycerol lipase: CDG60_16410, CDG60_16415.
3) 1-Acylglycerol => Glycerol. Reaction R01351. No gene is listed for this step.

Further reactions:
* sn-Glycerol 3-phosphate => 1-Acyl-sn-glycerol 3-phosphate. sn-Glycerol 3-phosphate + Acyl-CoA <=> 1-Acyl-sn-glycerol 3-phosphate + CoA (R00851, EC 2.3.1.15). Catalysed by glycerol-3-phosphate O-acyltransferase: plsB (CDG60_09260), plsB (CDG60_16070).
* 1,2-Diacyl-sn-glycerol => Triacylglycerol. Triacylglycerol + CoA <=> 1,2-Diacyl-sn-glycerol + Acyl-CoA (R02251, EC 2.3.1.20). Catalysed by wax synthase / diacylglycerol O-acyltransferase: CDG60_14000.
* Glycerol => sn-Glycerol 3-phosphate. ATP + Glycerol <=> ADP + sn-Glycerol 3-phosphate (R00847, EC 2.7.1.30). Catalysed by glycerol kinase: glpK (CDG60_14590).
* 1,2-Diacyl-sn-glycerol => Phosphatidate. ATP + 1,2-Diacyl-sn-glycerol <=> ADP + Phosphatidate (R02240, EC 2.7.1.107). Catalysed by diacylglycerol kinase (ATP): CDG60_05885.
* D-Glyceraldehyde <=> D-Glycerate. D-Glyceraldehyde + NAD+ + H2O <=> D-Glycerate + NADH + H+ (R01752, EC 1.2.1.3). Catalysed by aldehyde dehydrogenase (NAD+): CDG60_14160.
* D-Glycerate => 2-Phospho-D-glycerate. D-Glycerate + ATP <=> 2-Phospho-D-glycerate + ADP (R08572, EC 2.7.1.165). Catalysed by glycerate 2-kinase: CDG60_03280.
